# Rhizorhabdus wittichii DC-6

Carbohydrate-active enzymes of this genome, by CAZy family (locus or protein name [GenBank protein]).
Taxonomy ID: 1283312
Lineage: cellular organisms; Bacteria; Pseudomonadati; Pseudomonadota; Alphaproteobacteria; Sphingomonadales; Rhizorhabdaceae; Rhizorhabdus; Rhizorhabdus wittichii
Glycoside Hydrolases (GH) in 23 proteins; GlycosylTransferases (GT) in 57 proteins; Carbohydrate Esterases (CE) in 1 proteins; Carbohydrate-Binding Modules (CBM) in 4 proteins

GH3 (1): HY78_04560 [ARR57058.1]
GH15 (1): HY78_06225 [ARR53074.1]
GH16 (2): HY78_02545 [ARR52414.1]; HY78_02645 [ARR57028.1]
GH18+CE4+GT2 (1): HY78_11755 [ARR54059.1]
GH23 (6): HY78_24105 [ARR56318.1]; HY78_05820 [ARR52996.1]; HY78_07495 [ARR53295.1]; HY78_25030 [ARR56472.1]; HY78_20275 [ARR55612.1]; HY78_03675 [ARR52605.1]
GH102 (1): HY78_05085 [ARR52864.1]
GH103 (1): HY78_25670 [ARR56580.1]
GH106 (1): HY78_21065 [ARR55757.1]
GH108 (1): HY78_18650 [ARR55315.1]
GH130 (2): HY78_28080 [ARR57397.1]; HY78_12635 [ARR54224.1]
GH186 (1): HY78_06865 [ARR57090.1]
GHnc (3): HY78_24620 [ARR56407.1]; HY78_30170 [ARR57768.1]; HY78_28425 [ARR57458.1]
GT2 (16): HY78_02695 [ARR57029.1]; HY78_04185 [ARR52701.1]; HY78_26875 [ARR57355.1]; HY78_13650 [ARR54397.1]; HY78_12265 (fragment) [ARR54154.1]; HY78_12150 [ARR54134.1]; HY78_02950 [ARR52482.1]; HY78_02680 [ARR52438.1]; HY78_08300 [ARR53423.1]; HY78_08295 [ARR57108.1]; HY78_06860 [ARR53183.1]; HY78_23745 [ARR56253.1]; HY78_02595 [ARR52422.1]; HY78_11115 [ARR53936.1]; HY78_13655 [ARR54398.1]; HY78_02685 [ARR52439.1]
GT2+GT4 (1): HY78_02635 [ARR52430.1]
GT4 (21): HY78_16550 [ARR54934.1]; HY78_00560 [ARR52055.1]; HY78_06845 [ARR53180.1]; HY78_13640 [ARR54395.1]; HY78_04095 [ARR52685.1]; HY78_16510 [ARR54926.1]; HY78_27845 [ARR56981.1]; HY78_09630 [ARR53660.1]; HY78_22300 [ARR55983.1]; HY78_05235 [ARR52892.1]; HY78_06850 [ARR53181.1]; HY78_04170 [ARR57053.1]; HY78_13065 [ARR54290.1]; HY78_19280 [ARR55429.1]; HY78_12290 [ARR54157.1]; HY78_20345 [ARR57270.1]; HY78_12155 [ARR54135.1]; HY78_12630 [ARR54223.1]; HY78_16505 [ARR54925.1]; HY78_03985 [ARR52665.1]; HY78_04090 [ARR52684.1]
GT20 (1): HY78_06220 [ARR53073.1]
GT25 (1): HY78_10810 [ARR53879.1]
GT26 (1): HY78_22450 [ARR56012.1]
GT28 (1): HY78_04490 [ARR57056.1]
GT41 (1): HY78_14820 [ARR54614.1]
GT51 (4): HY78_04995 [ARR52848.1]; HY78_20760 [ARR55699.1]; HY78_27645 [ARR56947.1]; HY78_11410 [ARR53994.1]
GT84+GH189+GH94 (1): HY78_24635 [ARR57324.1]
GT107 (1): HY78_13250 [ARR57176.1]
GT119 (2): HY78_25590 [ARR56565.1]; HY78_04485 [ARR52756.1]
GTnc (2): HY78_00150 [ARR51980.1]; HY78_20900 [ARR55726.1]
GTnc+GT2 (1): HY78_04130 [ARR52692.1]
CBM47 (1): HY78_21595 [ARR55856.1]
CBM50 (2): HY78_24295 [ARR56354.1]; HY78_24325 [ARR56358.1]
CBM50+CBM50 (1): HY78_23460 [ARR56200.1]